Non-homologous end-joining - Pseudomonas promysalinigenes
KEGG pathway pprg03450
Organism: Pseudomonas promysalinigenes (Prokaryotes > Bacteria > other Gammaproteobacteria > Pseudomonas)
Projected from a reference pathway through KEGG orthologs, so not all of it need apply to this organism.
Only part of this genome's gene assignments is listed here.
Class: Genetic Information Processing > Replication and repair

Nonhomologous end joining (NHEJ) eliminates DNA double-strand breaks (DSBs) by direct ligation. NHEJ involves binding of the KU heterodimer to double-stranded DNA ends, recruitment of DNA-PKcs (MRX complex in yeast), processing of ends, and recruitment of the DNA ligase IV (LIG4)-XRCC4 complex, which brings about ligation. A recent study shows that bacteria accomplish NHEJ using just two proteins (Ku and DNA ligase), whereas eukaryotes require many factors. NHEJ repairs DSBs at all stages of the cell cycle, bringing about the ligation of two DNA DSBs without the need for sequence homology, and so is error-prone.

Genes
* ligD (HU725_011230): bifunctional non-homologous end joining protein LigD [K01971; EC 6.5.1.1]
